Xylose utilization in Solanum tuberosum

Organism: Solanum tuberosum. PlantSEED functional roles with their genes and reactions; genes were assigned by protein similarity to curated Arabidopsis enzymes.

Xylose isomerase (EC 5.3.1.5)
  genes: PGSC0003DMP400047783
  alpha-D-Xylose <=> D-Lyxulose
  beta-D-Xylose <=> D-Lyxulose
Xylulose kinase (EC 2.7.1.17)
  genes: PGSC0003DMP400008776, PGSC0003DMP400016941
  ATP + D-Lyxulose <=> ADP + H+ + D-Xylulose5-phosphate

Class: Carbohydrates

MetaCyc pathways covered: D-xylose degradation I